Lipopolysaccharide Biosynthesis / Recycling in Magnetococcus marinus MC 1
Subsystem of EMBL GEMs Magnetococcus marinus MC 1, a genome-scale metabolic model of Magnetococcus marinus MC 1. It holds 52 reactions and 28 genes.
The model file names no subsystems; reactions are grouped by the subsystem or pathway that their identifiers have in BiGG, VMH, KEGG or MetaCyc, so a group may be only a fragment of its pathway.

1. 3-deoxy -D-manno-octulosonic -acid 8-phosphate synthase, EC 2.5.1.55
   D-Arabinose 5-phosphate + H2O + Phosphoenolpyruvate → 3-Deoxy-D-manno-octulosonate 8-phosphate + Phosphate  (cytosol)
   Genes: WP_011713217.1

2. 3-deoxy-manno-octulosonate-8-phosphatase, EC 3.1.3.45
   H2O + 3-Deoxy-D-manno-octulosonate 8-phosphate → 3-Deoxy-D-manno-2-octulosonate + Phosphate  (cytosol)
   Genes: WP_049757858.1

3. 3-deoxy-manno-octulosonate cytidylyltransferase, EC 2.7.7.38
   CTP + 3-Deoxy-D-manno-2-octulosonate → CMP-3-deoxy-D-manno-octulosonate + Diphosphate  (cytosol)
   Genes: WP_011713746.1

4. 3-deoxy-D-manno-octulosonic acid transferase, EC 2.4.99.12
   CMP-3-deoxy-D-manno-octulosonate + 2,3,2'3'-Tetrakis(beta-hydroxymyristoyl)-D-glucosaminyl-1,6-beta-D-glucosamine 1,4'-bisphosphate → CMP + H+ + KDO-lipid IV(A)  (cytosol)
   Genes: WP_081436200.1

5. 3-deoxy-D-manno-octulosonic acid transferase, EC 2.4.99.13
   CMP-3-deoxy-D-manno-octulosonate + KDO-lipid IV(A) → CMP + H+ + KDO(2)-lipid IV(A)  (cytosol)
   Genes: WP_081436200.1

6. Endotoxin Synthesis (lauroyl transferase), EC 2.3.1.241
   Dodecanoyl-ACP (n-C12:0ACP) + KDO(2)-lipid IV(A) → Acyl carrier protein + KDO(2)-lipid IV(A) with laurate  (cytosol)
   Genes: WP_011713210.1

7. UDP-N-acetylglucosamine acyltransferase, EC 2.3.1.129
   (R)-3-Hydroxytetradecanoyl-[acyl-carrier protein] + UDP-N-acetyl-D-glucosamine ⇌ Acyl carrier protein + UDP-3-O-(3-hydroxytetradecanoyl)-N-acetylglucosamine  (cytosol)
   Genes: WP_011713503.1 or (WP_011713503.1 and WP_011713525.1)

8. UDP-2-N-acetylglucose-2,3-diamine acyltransferase
   (R)-3-Hydroxytetradecanoyl-[acyl-carrier protein] + UDP-2-N-acetylglucose-2,3-diamine ⇌ Acyl carrier protein + H+ + UDP-3-N-(3-hydroxytetradecanoyl)-2-N-acetylglucosediamine  (cytosol)
   Genes: WP_011713503.1

9. UDP-3-N-2-N-acetylglucosediamine deacetylase
   H2O + UDP-3-N-(3-hydroxytetradecanoyl)-2-N-acetylglucosediamine → Acetate + UDP-3-N-(3-hydroxytetradecanoyl)-glucose-2,3-diamine  (cytosol)

10. UDP-3-N-(3-hydroxymyristoyl)glucosediamine 2-N-acyltransferase
   (R)-3-Hydroxytetradecanoyl-[acyl-carrier protein] + UDP-3-N-(3-hydroxytetradecanoyl)-glucose-2,3-diamine → Acyl carrier protein + H+ + UDP-2,3-bis(3-hydroxytetradecanoyl)glucosediamine  (cytosol)
   Genes: WP_081436228.1

11. Lipid A disaccaride synthase (glucosediaminyl)
   2,3-Bis(3-hydroxytetradecanoyl)-beta-D-glucosediamine 1-phosphate + UDP-2,3-bis(3-hydroxytetradecanoyl)glucosediamine → H+ + UDP + Lipid A Disaccharide (glucosediaminyl)  (cytosol)
   Genes: WP_081436259.1

12. Tetraacyldisaccharide 4'kinase (glucosediaminyl)
   ATP + Lipid A Disaccharide (glucosediaminyl) → ADP + H+ + 2,3,2'3'-Tetrakis(beta-hydroxymyristoyl)-D-glucosaminyl-1,6-beta-D-glucosediaminyl 1,4'-bisphosphate  (cytosol)
   Genes: WP_081436199.1

13. 3-deoxy-D-manno-octulosonic acid transferase (glucosediaminyl)
   CMP-3-deoxy-D-manno-octulosonate + 2,3,2'3'-Tetrakis(beta-hydroxymyristoyl)-D-glucosaminyl-1,6-beta-D-glucosediaminyl 1,4'-bisphosphate → CMP + H+ + KDO-lipid IV(A) (glucosediaminyl)  (cytosol)
   Genes: WP_081436200.1

14. 3-deoxy-D-manno-octulosonic acid transferase (glucosediaminyl)
   CMP-3-deoxy-D-manno-octulosonate + KDO-lipid IV(A) (glucosediaminyl) → CMP + H+ + KDO(2)-lipid IV(A) (glucosediaminyl)  (cytosol)
   Genes: WP_081436200.1

15. Endotoxin Synthesis (lauroyl transferase) (glucosediaminyl)
   Dodecanoyl-ACP (n-C12:0ACP) + KDO(2)-lipid IV(A) (glucosediaminyl) → Acyl carrier protein + KDO(2)-lipid IV(A) with laurate (glucosediaminyl)  (cytosol)

16. Endotoxin Synthesis (myristoyl transferase) (glucosediaminyl)
   Myristoyl-ACP (n-C14:0ACP) + KDO(2)-lipid IV(A) with laurate (glucosediaminyl) → Acyl carrier protein + KDO(2)-lipid (A) (glucosediaminyl)  (cytosol)

17. Heptosyltransferase I (LPS core synthesis) (glucosediaminyl)
   ADP-L-glycero-D-manno-heptose + KDO(2)-lipid (A) (glucosediaminyl) → ADP + H+ + Heptosyl-kdo2-lipidA (glucosediaminyl)  (cytosol)

18. Heptosyltransferase II (LPS core synthesis) (glucosediaminyl)
   ADP-L-glycero-D-manno-heptose + Heptosyl-kdo2-lipidA (glucosediaminyl) → ADP + H+ + Heptosyl-heptosyl-kdo2-lipidA (glucosediaminyl)  (cytosol)

19. Glucosyltransferase (LPS core synthesis) (glucosediamine) (glucosyl-(1->4Hep1)-heptosyl-(1->3)-heptosyl-(1->5)-kdo2-lipidA)
   UDPglucose + Heptosyl-heptosyl-kdo2-lipidA (glucosediaminyl) → H+ + UDP + Glucosyl-heptosyl-heptosyl-kdo2-lipidA (glucosediamine)  (cytosol)
   Genes: WP_011713208.1

20. Heptosyltransferase (LPS core synthesis) (glucosediamine) (heptosyl-(1->3Hep2)-glucosyl-(1->4Hep1)-heptosyl-(1->3)-heptosyl-(1->5)-kdo2-lipidA)
   ADP-L-glycero-D-manno-heptose + Glucosyl-heptosyl-heptosyl-kdo2-lipidA (glucosediamine) → ADP + H+ + Heptosyl-glucosyl-heptosyl-heptosyl-kdo2-lipidA (glucosediamine)  (cytosol)

21. Geobacter metallireucens modelified lipid A transport via ABC system (periplasm)
   ATP [cytosol] + H2O [cytosol] + Heptosyl-glucosyl-heptosyl-heptosyl-kdo2-lipidA (glucosediamine) [cytosol] → ADP [cytosol] + H+ [cytosol] + Phosphate [cytosol] + Heptosyl-glucosyl-heptosyl-heptosyl-kdo2-lipidA (glucosediamine) [periplasm]
   Genes: WP_011714039.1

22. 4-amino-4-deoxy-L-arabinotransferase (LPS lipid A modification, periplasmic face of membrane))
   Undecaprenyl phosphate-4-amino-4-deoxy-L-arabinose + Heptosyl-glucosyl-heptosyl-heptosyl-kdo2-lipidA (glucosediamine) → Undecaprenyl phosphate + 4-Amino-4-deoxy-L-arabinose modified core oligosaccharide lipid A (G. metallireducens, variant 2)  (periplasm)

23. G. metallireducens core lipid A transport via ABC system (periplasm to extracellular)
   ATP [cytosol] + H2O [cytosol] + 4-Amino-4-deoxy-L-arabinose modified core oligosaccharide lipid A (G. metallireducens, variant 2) [periplasm] → ADP [cytosol] + H+ [cytosol] + Phosphate [cytosol] + 4-Amino-4-deoxy-L-arabinose modified core oligosaccharide lipid A (G. metallireducens, variant 2) [extracellular space]

24. Undecaprenyl phosphate transport (cytoplasm to periplasm)
   Undecaprenyl phosphate [periplasm] → Undecaprenyl phosphate [cytosol]

25. UDP-N-2,N-3-di-(3-hydroxyacyl)glucosediamine pyrophosphatase
   H2O + UDP-2,3-bis(3-hydroxytetradecanoyl)glucosediamine → 2 H+ + UMP + 2,3-Bis(3-hydroxytetradecanoyl)-beta-D-glucosediamine 1-phosphate  (cytosol)

26. UDP-3-O-acetylglucosamine deacetylase, EC 3.5.1.108
   H2O + UDP-3-O-(3-hydroxytetradecanoyl)-N-acetylglucosamine → Acetate + UDP-3-O-(3-hydroxytetradecanoyl)-D-glucosamine  (cytosol)
   Genes: WP_011712427.1

27. UDP-3-O-(3-hydroxymyristoyl)glucosamine acyltransferase, EC 2.3.1.191
   (R)-3-Hydroxytetradecanoyl-[acyl-carrier protein] + UDP-3-O-(3-hydroxytetradecanoyl)-D-glucosamine → Acyl carrier protein + H+ + UDP-2,3-bis(3-hydroxytetradecanoyl)glucosamine  (cytosol)
   Genes: WP_081436228.1

28. Lipid A disaccaride synthase, EC 2.4.1.182
   2,3-Bis(3-hydroxytetradecanoyl)-beta-D-glucosaminyl 1-phosphate + UDP-2,3-bis(3-hydroxytetradecanoyl)glucosamine → H+ + Lipid A Disaccharide + UDP  (cytosol)
   Genes: WP_081436259.1

29. Tetraacyldisaccharide 4'kinase, EC 2.7.1.130
   ATP + Lipid A Disaccharide → ADP + H+ + 2,3,2'3'-Tetrakis(beta-hydroxymyristoyl)-D-glucosaminyl-1,6-beta-D-glucosamine 1,4'-bisphosphate  (cytosol)
   Genes: WP_081436199.1

30. UDP-sugar hydrolase, EC 3.6.1.54
   H2O + UDP-2,3-bis(3-hydroxytetradecanoyl)glucosamine → 2 H+ + 2,3-Bis(3-hydroxytetradecanoyl)-beta-D-glucosaminyl 1-phosphate + UMP  (cytosol)

31. Endotoxin Synthesis (myristoyl transferase), EC 2.3.1.243
   KDO(2)-lipid IV(A) with laurate + Myristoyl-ACP (n-C14:0ACP) → Acyl carrier protein + KDO(2)-lipid (A)  (cytosol)

32. Heptosyltransferase I (LPS core synthesis), EC 2.4
   ADP-L-glycero-D-manno-heptose + KDO(2)-lipid (A) → ADP + H+ + Heptosyl-kdo2-lipidA  (cytosol)
   Genes: WP_011713209.1

33. Heptosyltransferase II (LPS core synthesis), EC 2
   ADP-L-glycero-D-manno-heptose + Heptosyl-kdo2-lipidA → ADP + H+ + Heptosyl-heptosyl-kdo2-lipidA  (cytosol)
   Genes: WP_011713211.1

34. Glucosyltransferase (LPS core synthesis) (glucosyl-(1->4Hep1)-heptosyl-(1->3)-heptosyl-(1->5)-kdo2-lipidA)
   Heptosyl-heptosyl-kdo2-lipidA + UDPglucose → H+ + UDP + Glucosyl-heptosyl-heptosyl-kdo2-lipidA  (cytosol)
   Genes: WP_011713208.1

35. Heptosyltransferase (LPS core synthesis) (heptosyl-(1->3Hep2)-glucosyl-(1->4Hep1)-heptosyl-(1->3)-heptosyl-(1->5)-kdo2-lipidA)
   ADP-L-glycero-D-manno-heptose + Glucosyl-heptosyl-heptosyl-kdo2-lipidA → ADP + H+ + Heptosyl-glucosyl-heptosyl-heptosyl-kdo2-lipidA  (cytosol)

36. Geobacter metallireucens modelified lipid A transport via ABC system (periplasm)
   ATP [cytosol] + H2O [cytosol] + Heptosyl-glucosyl-heptosyl-heptosyl-kdo2-lipidA [cytosol] → ADP [cytosol] + H+ [cytosol] + Phosphate [cytosol] + Heptosyl-glucosyl-heptosyl-heptosyl-kdo2-lipidA [periplasm]
   Genes: WP_011714039.1

37. 4-amino-4-deoxy-L-arabinotransferase (LPS lipid A modification, periplasmic face of membrane))
   Undecaprenyl phosphate-4-amino-4-deoxy-L-arabinose + Heptosyl-glucosyl-heptosyl-heptosyl-kdo2-lipidA → Undecaprenyl phosphate + 4-Amino-4-deoxy-L-arabinose modified core oligosaccharide lipid A (G. metallireducens, variant 1)  (periplasm)

38. G. metallireducens core lipid A transport via ABC system (periplasm to extracellular)
   ATP [cytosol] + H2O [cytosol] + 4-Amino-4-deoxy-L-arabinose modified core oligosaccharide lipid A (G. metallireducens, variant 1) [periplasm] → ADP [cytosol] + H+ [cytosol] + Phosphate [cytosol] + 4-Amino-4-deoxy-L-arabinose modified core oligosaccharide lipid A (G. metallireducens, variant 1) [extracellular space]

39. Lipid A transport via ABC system (periplasm)
   ATP [cytosol] + H2O [cytosol] + KDO(2)-lipid (A) [cytosol] → ADP [cytosol] + H+ [cytosol] + Phosphate [cytosol] + KDO(2)-lipid (A) [periplasm]
   Genes: WP_011713129.1 or WP_011714039.1

40. Phosphoethanolamine transferase (c-C16:1)
   KDO(2)-lipid (A) + Phosphatidylethanolamine (dihexadec-9enoyl, n-C16:1) → 1,2-Diacyl-sn-glycerol (dihexadec-9-enoyl, n-C16:1) + Phosphoethanolamine KDO(2)-lipid (A)  (periplasm)
   Genes: WP_011712037.1

41. Phosphoethanolamine lipid A transport via vector (periplasm to extracellular)
   Phosphoethanolamine KDO(2)-lipid (A) [periplasm] → Phosphoethanolamine KDO(2)-lipid (A) [extracellular space]

42. Phosphoethanolamine transferase (c-C16:1)
   KDO(2)-lipid (A) + Phosphatidylethanolamine (dioctadec-11-enoyl, n-C18:1) → 1,2-Diacyl-sn-glycerol (dioctadec-11-enoyl, n-C18:1) + Phosphoethanolamine KDO(2)-lipid (A)  (periplasm)
   Genes: WP_011712037.1

43. Sedoheptulose 7-phosphate isomerase, EC 5.3.1.28
   Sedoheptulose 7-phosphate → D-Glycero-D-manno-heptose 7-phosphate  (cytosol)
   Genes: WP_011713920.1 or WP_011713932.1

44. D-glycero-D-manno-heptose 7-phosphate kinase
   ATP + D-Glycero-D-manno-heptose 7-phosphate → ADP + D-Glycero-D-manno-heptose 1,7-bisphosphate + H+  (cytosol)
   Genes: WP_011713213.1

45. D-glycero-D-manno-heptose 1,7-bisphosphate phosphatase
   D-Glycero-D-manno-heptose 1,7-bisphosphate + H2O → D-Glycero-D-manno-heptose 1-phosphate + Phosphate  (cytosol)
   Genes: WP_011713214.1

46. D-glycero-D-manno-hepose 1-phosphate adenyltransferase, EC 2.7.7.70
   ATP + D-Glycero-D-manno-heptose 1-phosphate + H+ → ADP-D-glycero-D-manno-heptose + Diphosphate  (cytosol)
   Genes: WP_011713213.1

47. ADP-D-glycero-D-manno-heptose epimerase, EC 5.1.3.20
   ADP-D-glycero-D-manno-heptose → ADP-L-glycero-D-manno-heptose  (cytosol)
   Genes: WP_011713212.1 or WP_011714432.1

48. UDP-N-acetylglucosamine 3-dehydrogenase, NAD-dependent
   NAD+ + UDP-N-acetyl-D-glucosamine ⇌ H+ + NADH + UDP-2-acetamido-2-deoxy-alpha-D-ribo-hexopyranos-3-ulose  (cytosol)
   Genes: WP_011713505.1

49. UDP-2-acetamido-2-deoxy-alpha-D-ribo-hexopyranos-3-ulose 3-aminotransferase
   L-Glutamate + UDP-2-acetamido-2-deoxy-alpha-D-ribo-hexopyranos-3-ulose ⇌ 2-Oxoglutarate + UDP-2-N-acetylglucose-2,3-diamine  (cytosol)
   Genes: WP_011715275.1

50. UDP-4''-ketopentose:UDP-4-amino-4-deoxy-L-arabinose aminotransferase, EC 2.6.1.87
   L-Glutamate + UDP-4-keto-pyranose ⇌ 2-Oxoglutarate + Uridine 5''-diphospho-{beta}-4-deoxy-4-amino-L-arabinose  (cytosol)
   Genes: WP_011712255.1 or WP_011712390.1 or WP_011714030.1

51. UDP-glucuronate C-4'' decarboxylase, EC 1.1.1.305
   NAD+ + UDP-D-glucuronate → CO2 + NADH + UDP-4-keto-pyranose  (cytosol)

52. Transport (cytoplasm to periplasm)
   Undecaprenyl phosphate-4-amino-4-deoxy-L-arabinose [cytosol] → Undecaprenyl phosphate-4-amino-4-deoxy-L-arabinose [periplasm]

Genes: WP_011713212.1, WP_011714432.1, WP_011713210.1, WP_011713208.1, WP_011714039.1, WP_011713213.1, WP_011713214.1, WP_011713209.1, WP_011713211.1, WP_011713746.1, WP_049757858.1, WP_011713217.1, WP_011713129.1, WP_081436259.1, WP_081436200.1, WP_011712037.1, WP_011713920.1, WP_011713932.1, WP_081436199.1, WP_081436228.1, WP_011713505.1, WP_011715275.1, WP_011713503.1, WP_011713525.1, WP_011712255.1, WP_011712390.1, WP_011714030.1, WP_011712427.1